Pathway: Peptidoglycan biosynthesis - Pseudomonas taetrolens
KEGG pathway ptae00550
Organism: Pseudomonas taetrolens (Prokaryotes > Bacteria > other Gammaproteobacteria > Pseudomonas)
The steps and any description are KEGG's general ones. This genome's genes are matched to them by orthology.
Class: Metabolism > Glycan biosynthesis and metabolism

Reactions:
UDP-N-acetyl-alpha-D-glucosamine => UDP-N-acetyl-3-(1-carboxyvinyl)-D-glucosamine. Phosphoenolpyruvate + UDP-N-acetyl-alpha-D-glucosamine <=> UDP-N-acetyl-3-(1-carboxyvinyl)-D-glucosamine + Orthophosphate (R00660, EC 2.5.1.7). Catalysed by UDP-N-acetylglucosamine 1-carboxyvinyltransferase: murA (NCTC10697_03625).
UDP-N-acetyl-3-(1-carboxyvinyl)-D-glucosamine => UDP-N-acetylmuramate. UDP-N-acetylmuramate + NAD+ <=> UDP-N-acetyl-3-(1-carboxyvinyl)-D-glucosamine + NADH + H+ (R03191, EC 1.3.1.98). Catalysed by UDP-N-acetylmuramate dehydrogenase: murB (NCTC10697_01228).
UDP-N-acetylmuramate => UDP-N-acetylmuramoyl-L-alanine. ATP + UDP-N-acetylmuramate + L-Alanine <=> ADP + Orthophosphate + UDP-N-acetylmuramoyl-L-alanine (R03193, EC 6.3.2.8). Catalysed by UDP-N-acetylmuramate--alanine ligase: murC (NCTC10697_00862).
UDP-N-acetylmuramoyl-L-alanine => UDP-N-acetylmuramoyl-L-alanyl-D-glutamate. ATP + UDP-N-acetylmuramoyl-L-alanine + D-Glutamate <=> ADP + Orthophosphate + UDP-N-acetylmuramoyl-L-alanyl-D-glutamate (R02783, EC 6.3.2.9). Catalysed by UDP-N-acetylmuramoylalanine--D-glutamate ligase: murD (NCTC10697_00859).
UDP-N-acetylmuramoyl-L-alanyl-gamma-D-glutamyl-L-lysine + D-Alanyl-D-alanine => UDPMurNAc(oyl-L-Ala-D-gamma-Glu-L-Lys-D-Ala-D-Ala). ATP + UDP-N-acetylmuramoyl-L-alanyl-gamma-D-glutamyl-L-lysine + D-Alanyl-D-alanine <=> ADP + Orthophosphate + UDPMurNAc(oyl-L-Ala-D-gamma-Glu-L-Lys-D-Ala-D-Ala) (R04573, EC 6.3.2.10). Catalysed by UDP-N-acetylmuramoyl-tripeptide--D-alanyl-D-alanine ligase: murF_1 (NCTC10697_00857).
UDPMurNAc(oyl-L-Ala-D-gamma-Glu-L-Lys-D-Ala-D-Ala) + di-trans,poly-cis-Undecaprenyl phosphate => MurAc(oyl-L-Ala-D-gamma-Glu-L-Lys-D-Ala-D-Ala)-diphospho-undecaprenol. UDPMurNAc(oyl-L-Ala-D-gamma-Glu-L-Lys-D-Ala-D-Ala) + di-trans,poly-cis-Undecaprenyl phosphate <=> UMP + MurAc(oyl-L-Ala-D-gamma-Glu-L-Lys-D-Ala-D-Ala)-diphospho-undecaprenol (R05629, EC 2.7.8.13). Catalysed by phospho-N-acetylmuramoyl-pentapeptide-transferase: mraY (NCTC10697_00858).
MurAc(oyl-L-Ala-D-gamma-Glu-L-Lys-D-Ala-D-Ala)-diphospho-undecaprenol => Undecaprenyl-diphospho-N-acetylmuramoyl-(N-acetylglucosamine)-L-alanyl-gamma-D-glutamyl-L-lysyl-D-alanyl-D-alanine. MurAc(oyl-L-Ala-D-gamma-Glu-L-Lys-D-Ala-D-Ala)-diphospho-undecaprenol + UDP-N-acetyl-alpha-D-glucosamine <=> Undecaprenyl-diphospho-N-acetylmuramoyl-(N-acetylglucosamine)-L-alanyl-gamma-D-glutamyl-L-lysyl-D-alanyl-D-alanine + UDP (R05662, EC 2.4.1.227). Catalysed by UDP-N-acetylglucosamine--N-acetylmuramyl-(pentapeptide) pyrophosphoryl-undecaprenol N-acetylglucosamine transferase: murG (NCTC10697_00861).
UDP-N-acetylmuramoyl-L-alanyl-D-glutamate => UDP-N-acetylmuramoyl-L-alanyl-gamma-D-glutamyl-meso-2,6-diaminopimelate. ATP + UDP-N-acetylmuramoyl-L-alanyl-D-glutamate + meso-2,6-Diaminoheptanedioate <=> ADP + Orthophosphate + UDP-N-acetylmuramoyl-L-alanyl-gamma-D-glutamyl-meso-2,6-diaminopimelate (R02788, EC 6.3.2.13). Catalysed by UDP-N-acetylmuramoyl-L-alanyl-D-glutamate--2,6-diaminopimelate ligase: murE (NCTC10697_00856).
UDP-N-acetylmuramoyl-L-alanyl-gamma-D-glutamyl-meso-2,6-diaminopimelate + D-Alanyl-D-alanine => UDP-N-acetylmuramoyl-L-alanyl-D-glutamyl-6-carboxy-L-lysyl-D-alanyl-D-alanine. ATP + UDP-N-acetylmuramoyl-L-alanyl-gamma-D-glutamyl-meso-2,6-diaminopimelate + D-Alanyl-D-alanine <=> ADP + Orthophosphate + UDP-N-acetylmuramoyl-L-alanyl-D-glutamyl-6-carboxy-L-lysyl-D-alanyl-D-alanine (R04617, EC 6.3.2.10). Catalysed by UDP-N-acetylmuramoyl-tripeptide--D-alanyl-D-alanine ligase: murF_1.
UDP-N-acetylmuramoyl-L-alanyl-D-glutamyl-6-carboxy-L-lysyl-D-alanyl-D-alanine + di-trans,poly-cis-Undecaprenyl phosphate => Undecaprenyl-diphospho-N-acetylmuramoyl-L-alanyl-D-glutamyl-meso-2,6-diaminopimeloyl-D-alanyl-D-alanine. UDP-N-acetylmuramoyl-L-alanyl-D-glutamyl-6-carboxy-L-lysyl-D-alanyl-D-alanine + di-trans,poly-cis-Undecaprenyl phosphate <=> UMP + Undecaprenyl-diphospho-N-acetylmuramoyl-L-alanyl-D-glutamyl-meso-2,6-diaminopimeloyl-D-alanyl-D-alanine (R05630, EC 2.7.8.13). Catalysed by phospho-N-acetylmuramoyl-pentapeptide-transferase: mraY.
Undecaprenyl-diphospho-N-acetylmuramoyl-L-alanyl-D-glutamyl-meso-2,6-diaminopimeloyl-D-alanyl-D-alanine => Undecaprenyl-diphospho-N-acetylmuramoyl-(N-acetylglucosamine)-L-alanyl-D-glutamyl-meso-2,6-diaminopimeloyl-D-alanyl-D-alanine. Undecaprenyl-diphospho-N-acetylmuramoyl-L-alanyl-D-glutamyl-meso-2,6-diaminopimeloyl-D-alanyl-D-alanine + UDP-N-acetyl-alpha-D-glucosamine <=> Undecaprenyl-diphospho-N-acetylmuramoyl-(N-acetylglucosamine)-L-alanyl-D-glutamyl-meso-2,6-diaminopimeloyl-D-alanyl-D-alanine + UDP (R05032, EC 2.4.1.227). Catalysed by UDP-N-acetylglucosamine--N-acetylmuramyl-(pentapeptide) pyrophosphoryl-undecaprenol N-acetylglucosamine transferase: murG.
UDP-N-acetyl-3-(1-carboxyvinyl)-D-glucosamine => UDP-N-acetylmuramate. UDP-N-acetylmuramate + NADP+ <=> UDP-N-acetyl-3-(1-carboxyvinyl)-D-glucosamine + NADPH + H+ (R03192, EC 1.3.1.98). Catalysed by UDP-N-acetylmuramate dehydrogenase: murB.
D-Alanine <=> D-Alanyl-D-alanine. ATP + 2 D-Alanine <=> ADP + Orthophosphate + D-Alanyl-D-alanine (R01150, EC 6.3.2.4). Catalysed by D-alanine-D-alanine ligase: ddl (NCTC10697_00863).
trans,trans-Farnesyl diphosphate => di-trans,poly-cis-Undecaprenyl diphosphate. trans,trans-Farnesyl diphosphate + 8 Isopentenyl diphosphate <=> di-trans,poly-cis-Undecaprenyl diphosphate + 8 Diphosphate (R06447, EC 2.5.1.31). Catalysed by undecaprenyl diphosphate synthase: uppS (NCTC10697_03453).
di-trans,poly-cis-Undecaprenyl diphosphate => di-trans,poly-cis-Undecaprenyl phosphate. di-trans,poly-cis-Undecaprenyl diphosphate + H2O <=> di-trans,poly-cis-Undecaprenyl phosphate + Orthophosphate (R05627, EC 3.6.1.27). Catalysed by undecaprenyl-diphosphatase: uppP_2 (NCTC10697_02401).

Other genes on the map:
mtgA (NCTC10697_00283): monofunctional biosynthetic peptidoglycan transglycosylase [K03814; EC 2.4.99.28]
mrcA (NCTC10697_04192): penicillin-binding protein 1a [K05366; EC 2.4.99.28, 3.4.16.4]
mrcB (NCTC10697_03767): penicillin-binding protein 1B [K05365; EC 2.4.99.28, 3.4.16.4]
ponA (NCTC10697_03966): penicillin-binding protein 1C [K05367; EC 2.4.99.28]
ftsW (NCTC10697_00860): cell division protein FtsW [K03588; EC 2.4.99.28]
mrdB (NCTC10697_00620): rod shape-determining protein RodA [K05837; EC 2.4.99.28]
mrdA_2 (NCTC10697_00619): penicillin-binding protein 2 [K05515; EC 3.4.16.4]
mrdA_1 (NCTC10697_01990): penicillin-binding protein 2 [K05515; EC 3.4.16.4]
ftsI_1 (NCTC10697_00855): peptidoglycan synthetase FtsI [K03587; EC 3.4.16.4]
ftsI_2 (NCTC10697_02745): penicillin-binding protein 3A [K03587; EC 3.4.16.4]
dac (NCTC10697_01204): D-alanyl-D-alanine carboxypeptidase Dac [K07259; EC 3.4.16.4, 3.4.21.-]
